93222.14 (emmamglass/ProbioticsAndWomensHealth): beta-Alanine metabolism
Organism: Pandoraea sputorum
10 reactions and 35 genes.
The model file names no subsystems; reactions are grouped by the subsystem or pathway that their identifiers have in BiGG, VMH, KEGG or MetaCyc, so a group may be only a fragment of its pathway.
Gene identifiers with a prefix, such as anx:ACH33_09500, appear to be sequence matches in KEGG and can belong to other species.

1. 3-Hydroxypropionyl-CoA hydro-lyase (rxn32064_c), EC 4.2.1.116, 4.2.1.17
   3-Hydroxypropanoyl-CoA <=> Acrylyl-CoA + H2O  (cytosol)
   Genes: anx:ACH33_09500 or bof:FQV39_29890 or dex:HWD60_13890 or pspu:NA29_16845 or pspu:NA29_14715 or pspu:NA29_22000 or pspu:NA29_01485 or rbs:RHODOSMS8_01238 or pspu:NA29_06470

2. Propanoyl-Coa:(Acceptor) 2,3-Oxidoreductase (rxn32155_c), EC 1.3.99.3
   Acrylyl-CoA + FADH2 => FAD + Propionyl-CoA  (cytosol)
   Genes: fre:Franean1_4497 or boz:DBV39_08730 or afo:Afer_0305 or rop:ROP_26640 or pspu:NA29_11420 or pspu:NA29_19100 or fil:BN1229_v1_0112 or bme:BMEII0495 or bos:BSY19_1689

3. 3-aminopropanal:NAD+ oxidoreductase (rxn31895_c), EC 1.2.1.-, 1.2.1.19, 1.2.1.3
   3-Aminopropanal + H2O + NAD <=> NADH + 2 H+ + beta-Alanine  (cytosol)
   Genes: pspu:NA29_07465 or pox:MB84_11100 or pspu:NA29_10805 or bxe:Bxe_A0172 or pspu:NA29_17045 or sld:T261_0279 or cnc:CNE_BB1p05400

4. Pantoate:Beta-Alanine Ligase (Amp-Forming) (rxn35352_c), EC 6.3.2.1
   ATP + beta-Alanine + Pantoate => PAN + PPi + AMP + 2 H+  (cytosol)
   Genes: pspu:NA29_21760

5. 3-Aminopropanoate:2-oxoglutarate aminotransferase (rxn28267_c), EC 2.6.1.19, 2.6.1.55
   2-Oxoglutarate + beta-Alanine <=> L-Glutamate + 3-Oxopropanoate  (cytosol)
   Genes: nda:Ndas_4758 or pspu:NA29_11755

6. 3-Oxopropanoate:NAD+ oxidoreductase (decarboxylating, (rxn23817_c), EC 1.2.1.18, 1.2.1.27
   3-Oxopropanoate + NAD + CoA <=> NADH + CO2 + Acetyl-CoA  (cytosol)
   Genes: pspu:NA29_05785 or pspu:NA29_04095 or pspu:NA29_00300

7. 3-Oxopropanoate:NADP+ oxidoreductase (decarboxylating, (rxn37807_c), EC 1.2.1.18
   NADP + CoA + 3-Oxopropanoate <=> NADPH + CO2 + Acetyl-CoA  (cytosol)
   Genes: pspu:NA29_05785 or pspu:NA29_04095 or pspu:NA29_00300

8. Beta-Alanine--Pyruvate Aminotransferase (rxn32234_c), EC 2.6.1.18
   L-Alanine + 3-Oxopropanoate <=> Pyruvate + beta-Alanine  (cytosol)
   Genes: pspu:NA29_05780

9. L-Aspartate 1-Carboxy-Lyase (Beta-Alanine-Forming) (rxn00346_c), EC 4.1.1.11, 4.1.1.15
   L-Aspartate + H+ => beta-Alanine + CO2  (cytosol)
   Genes: pspu:NA29_21765

10. Malonyl-CoA Decarboxylase (rxn32740_c), EC 4.1.1.9
   H+ + Malonyl-CoA => CO2 + Acetyl-CoA  (cytosol)
   Genes: pspu:NA29_22005 or sme:SMa0151